Organism: Fragaria vesca
Source: MapMan bin assignment (PLAZA 5.0)

Genes assigned to this bin (3):
- FvH4_1g24430
- FvH4_5g11570
- FvH4_5g25270

MapMan bin: External stimuli response > symbiont > symbiosis signalling pathway > transcription factor (NIN)
Identifier: 26.10.1.8
Parent bin: External stimuli response > symbiont > symbiosis signalling pathway
